DNA replication - Nitrosospira sp. NRS527
KEGG pathway niz03030
Organism: Nitrosospira sp. NRS527 (Prokaryotes > Bacteria > Betaproteobacteria > Nitrosospira)
The steps and any description are KEGG's general ones. This genome's genes are matched to them by orthology.
Class: Genetic Information Processing > Replication and repair

Genes:
  NNRS527_01490: 3'-5' exonuclease DinG [K02342; EC 2.7.7.7]
  NNRS527_01881: DNA polymerase III subunit epsilon [K02342; EC 2.7.7.7]
  NNRS527_03060: DNA polymerase III subunit alpha [K02337; EC 2.7.7.7]
  NNRS527_02048: Holliday junction ATP-dependent DNA helicase RuvB [K02343; EC 2.7.7.7]
  NNRS527_01392: hypothetical protein [K02341; EC 2.7.7.7]
  NNRS527_00500: DNA polymerase III subunit delta [K02340; EC 2.7.7.7]
  NNRS527_00761: hypothetical protein [K02339; EC 2.7.7.7]
  NNRS527_00002: Beta sliding clamp [K02338; EC 2.7.7.7]
  NNRS527_02131: Replicative DNA helicase [K02314; EC 5.6.2.3]
  NNRS527_02205: DNA primase [K02316; EC 2.7.7.101]
  NNRS527_02382: Single-stranded DNA-binding protein [K03111]
  NNRS527_01882: Ribonuclease H [K03469; EC 3.1.26.4]
  NNRS527_00673: Ribonuclease HII [K03470; EC 3.1.26.4]
  NNRS527_00562: DNA polymerase I [K02335; EC 2.7.7.7]
  NNRS527_00653: DNA ligase [K01972; EC 6.5.1.2]
